# Phytohormone action > gibberellin > biosynthesis > ent-kaurene oxidase

Organism: Punica granatum
Source: MapMan bin assignment (PLAZA 5.0)

Genes assigned to this bin (2):
- PGR031G1284
- PGR083G2680

Identifier: 11.6.1.3
Parent bin: Phytohormone action > gibberellin > biosynthesis
